One subsystem of EMBL GEMs Halocynthiibacter namhaensis RA2 3, a genome-scale metabolic model of Halocynthiibacter namhaensis RA2 3: 11 reactions and 17 genes.
The model file names no subsystems; reactions are grouped by the subsystem or pathway that their identifiers have in BiGG, VMH, KEGG or MetaCyc, so a group may be only a fragment of its pathway.

1. Glycerol-3-phosphate dehydrogenase (ubiquinone-8)
   Glycerol 3-phosphate + Ubiquinone-8 → Dihydroxyacetone phosphate + Ubiquinol-8  (cytosol)
   Genes: WP_039018370.1

2. L-Lactate dehydrogenase (ubiquinone), EC 1.1.2.3
   L-Lactate + Ubiquinone-8 → Pyruvate + Ubiquinol-8  (cytosol)
   Genes: WP_039017258.1

3. L-Lactate dehydrogenase (menaquinone), EC 1.1.2.3
   L-Lactate + Menaquinone 8 → Menaquinol 8 + Pyruvate  (cytosol)
   Genes: WP_039017258.1

4. NADPH Quinone Reductase (Ubiquinone-8)
   H+ + Nicotinamide adenine dinucleotide phosphate - reduced + Ubiquinone-8 → Nicotinamide adenine dinucleotide phosphate + Ubiquinol-8  (cytosol)
   Genes: WP_039018619.1 or WP_039020109.1

5. NAD transhydrogenase, EC 1.6.1.3
   Nicotinamide adenine dinucleotide + Nicotinamide adenine dinucleotide phosphate - reduced → Nicotinamide adenine dinucleotide - reduced + Nicotinamide adenine dinucleotide phosphate  (cytosol)
   Genes: WP_039019359.1 or (WP_039020165.1 and WP_039020166.1)

6. QRr
   H+ + Nicotinamide adenine dinucleotide phosphate - reduced + Ubiquinone → Nicotinamide adenine dinucleotide phosphate + Ubiquinol  (cytosol)
   Genes: WP_039018943.1

7. NAD(P) transhydrogenase, EC 1.6.1.1
   Nicotinamide adenine dinucleotide - reduced [cytosol] + Nicotinamide adenine dinucleotide phosphate [cytosol] + 2 H+ [extracellular space] → 2 H+ [cytosol] + Nicotinamide adenine dinucleotide [cytosol] + Nicotinamide adenine dinucleotide phosphate - reduced [cytosol]
   Genes: WP_039020165.1 and WP_039020166.1

8. NAD(P) transhydrogenase (periplasm), EC 1.6.1.1
   Nicotinamide adenine dinucleotide - reduced [cytosol] + Nicotinamide adenine dinucleotide phosphate [cytosol] + 2 H+ [periplasm] → 2 H+ [cytosol] + Nicotinamide adenine dinucleotide [cytosol] + Nicotinamide adenine dinucleotide phosphate - reduced [cytosol]
   Genes: WP_039020165.1 and WP_039020166.1

9. Thioredoxin reductase (NADPH), EC 1.8.1.9
   H+ + Nicotinamide adenine dinucleotide phosphate - reduced + Oxidized thioredoxin → Nicotinamide adenine dinucleotide phosphate + Reduced thioredoxin  (cytosol)
   Genes: WP_039016985.1 or WP_039018536.1 or WP_039019395.1 or WP_039019399.1 or (WP_039016985.1 and WP_039018405.1) or (WP_039016985.1 and WP_039018536.1)

10. CYO1a
   2 H+ [cytosol] + 2 Ferricytochrome c [cytosol] + Ubiquinol [cytosol] → 2 H+ [extracellular space] + 2 Ferrocytochrome c C42H53FeN8O6S2 [cytosol] + Ubiquinone [cytosol]

11. CYO1b
   0.5 O2 + 2 Ferrocytochrome c C42H53FeN8O6S2 → H2O + 2 Ferricytochrome c  (cytosol)
   Genes: WP_039018302.1 and WP_039020059.1 and WP_039020060.1 and WP_039020061.1

Subsystem: Oxidative Phosphorylation